A KEGG organism pathway
Organism: Idiomarina abyssalis (Prokaryotes > Bacteria > other Gammaproteobacteria > Idiomarina)
The steps and any description are KEGG's general ones. This genome's genes are matched to them by orthology.
Only part of this genome's gene assignments is listed here.

Genes:
cysE (K5X84_00155): serine O-acetyltransferase [K00640; EC 2.3.1.30]

The pathway described above: Exopolysaccharide biosynthesis - Idiomarina abyssalis
KEGG pathway iab00543
Class: Metabolism > Glycan biosynthesis and metabolism
